One subsystem of Path2Models BMID000000142829, a genome-scale metabolic model of Methanosaeta harundinacea (strain 6Ac): 18 reactions and 20 genes.
The model assigns no subsystems; reactions are grouped by the KEGG pathway of their KEGG reaction, so a group may be only a fragment of its pathway. Arrows are two-way because the pipeline did not curate directions.

- H2O + ectoine zwitterion <-> N(4)-acetyl-L-2,4-diaminobutyric acid zwitterion in the intracellular. Ectoine hydro-lyase (EC 4.2.1.108), encoded by MHAR_RS07490. KEGG R06979.
- H(+) + CoA + N(4)-acetyl-L-2,4-diaminobutyric acid zwitterion <-> acetyl-CoA(4-) + L-2,4-diazaniumylbutyrate in the intracellular. L-2,4-diaminobutyrate acetyltransferase (EC 2.3.1.178), encoded by MHAR_RS13950 or MHAR_RS13955. KEGG R06978.
- 2-oxoglutarate + L-2,4-diazaniumylbutyrate <-> L-aspartate 4-semialdehyde + L-glutamate in the intracellular. L-2,4-diaminobutyrate:2-oxoglutarate 4-aminotransferase (EC 2.6.1.-, 2.6.1.76), encoded by ectB. KEGG R06977.
- H(+) + 4-phosphonato-L-aspartic acid(2-) + NADPH <-> L-aspartate 4-semialdehyde + NADP(+) + phosphate in the intracellular. L-Aspartate-4-semialdehyde:NADP+ oxidoreductase (phosphorylating) (EC 1.2.1.11), encoded by asd. KEGG R02291.
- H(+) + NADH(2-) + 3-phospho-hydroxypyruvate <-> 3-phospho-D-glycerate + NAD(+) in the intracellular. 3-Phospho-D-glycerate:NAD+ 2-oxidoreductase (EC 1.1.1.95), encoded by serA. KEGG R01513.
- 3-phospho-D-glycerate <-> 2-phospho-D-glycerate in the intracellular. 2-Phospho-D-glycerate 2,3-phosphomutase (EC 5.4.2.1, 5.4.2.4), encoded by gpmA or MHAR_RS02730 or gpmI. KEGG R01518.
- H(+) + NADH(2-) + lipoylprotein <-> dihydrolipoylprotein + NAD(+) in the intracellular. dihydrolipoylprotein:NAD+ oxidoreductase (EC 1.8.1.4), encoded by MHAR_RS10795. KEGG R03815.
- NH4(+) + dihydrolipoylprotein + (6R)-5,10-methylenetetrahydrofolate <-> (6S)-5,6,7,8-tetrahydrofolate + S(8)-aminomethyldihydrolipoylprotein in the intracellular. S-aminomethyldihydrolipoylprotein:(6S)-tetrahydrofolate aminomethyltransferase (ammonia-forming) (EC 2.1.2.10), encoded by glyA. KEGG R04125.
- (6R)-5,10-methylenetetrahydrofolate + H2O + glycine <-> L-serine + (6S)-5,6,7,8-tetrahydrofolate in the intracellular. 5,10-Methylenetetrahydrofolate:glycine hydroxymethyltransferase (EC 2.1.2.1), encoded by glyA. KEGG R00945.
- H2O + O-phospho-L-serine <-> L-serine + phosphate in the intracellular. O-phospho-L-serine phosphohydrolase (EC 3.1.3.2, 3.1.3.26, 3.1.3.3, 3.1.3.8), encoded by serB. KEGG R00582.
- NH4(+) + pyruvate <-> L-serine in the intracellular. L-serine ammonia-lyase (EC 4.2.1.13, 4.3.1.15, 4.3.1.17, 4.3.1.19), encoded by ilvA. KEGG R00220.
- H(+) + CMP + 3-sn-phosphatidyl-L-serine <-> a CDP-diacylglycerol + L-serine in the intracellular. CDP-diacylglycerol:L-serine 3-phosphatidyltransferase (EC 2.7.8.8), encoded by pssA. KEGG R01800.
- H2O + D-glyceraldehyde 3-phosphate + L-tryptophan zwitterion <-> L-serine + (1S,2R)-1-C-(indol-3-yl)glycerol 3-phosphate(2-) in the intracellular. L-serine hydro-lyase [adding 1-C-(indol-3-yl)glycerol 3-phosphate; L-tryptophan and glyceraldehyde-3-phosphate-forming] (EC 4.2.1.20), encoded by trpA or trpB or MHAR_RS11445. KEGG R02722.
- L-serine + glyoxylate <-> glycine + 3-hydroxypyruvate in the intracellular. L-Serine:glyoxylate aminotransferase (EC 2.6.1.45), encoded by glyA. KEGG R00588.
- ATP + L-aspartate(1-) <-> 4-phosphonato-L-aspartic acid(2-) + ADP in the intracellular. ATP:L-aspartate 4-phosphotransferase (EC 2.7.2.4), encoded by MHAR_RS01530. KEGG R00480.
- NH4(+) + 2-oxobutanoate <-> L-threonine zwitterion in the intracellular. L-threonine ammonia-lyase (2-oxobutanoate-forming) (EC 4.3.1.19), encoded by ilvA. KEGG R00996.
- O-phosphonato-L-homoserine(2-) + H2O <-> L-threonine zwitterion + phosphate in the intracellular. O-phospho-L-homoserine phosphate-lyase (adding water;L-threonine-forming) (EC 4.2.3.1, 4.2.99.2), encoded by thrC. KEGG R01466.
- homocysteine zwitterion + betaine <-> N,N-dimethylglycine zwitterion + L-methionine zwitterion in the intracellular. Trimethylaminoacetate:L-homosysteine S-methyltransferase (EC 2.1.1.5), encoded by MHAR_RS05530. KEGG R02821.

Subsystem: Glycine, serine and threonine metabolism